Pentose phosphate pathway in Streptococcus vestibularis ATCC 49124
Subsystem of AGORA2 Streptococcus vestibularis ATCC 49124, a genome-scale metabolic model of Streptococcus vestibularis ATCC 49124, version 2.01. It holds 12 reactions and 17 genes.

1. 6-phosphogluconate dehydratase, EC 4.2.1.12
   6-Phospho-D-gluconate → 2-Dehydro-3-deoxy-D-gluconate 6-phosphate + H2O  (cytosol)
   Genes: 889206.3.875_2.peg

2. ATP:Sedoheptulose 1-Phosphotransferase, EC 2.7.1.3
   Sedoheptulose + ATP ⇌ Sedoheptulose 1-phosphate + ADP + H+  (cytosol)
   Genes: HMPREF9425_RS05515

3. Phosphopentomutase, EC 5.4.2.-, 5.4.2.2, 5.4.2.7
   alpha-D-Ribose 1-phosphate ⇌ alpha-D-Ribose 5-phosphate  (cytosol)
   Genes: HMPREF9425_RS04370 or EL076_RS05245

4. Phosphoribosylpyrophosphate Synthetase, EC 2.7.6.1
   ATP + alpha-D-Ribose 5-phosphate ⇌ AMP + H+ + 5-Phospho-alpha-D-ribose 1-diphosphate  (cytosol)
   Genes: HMPREF9425_RS08445 or EL076_RS00225 or HMPREF9425_RS02745

5. Ribose-5-Phosphate Isomerase, EC 5.3.1.6
   alpha-D-Ribose 5-phosphate ⇌ D-ribulose 5-phosphate(2-)  (cytosol)
   Genes: 889206.3.646_39.peg

6. Ribulose 5-Phosphate 3-Epimerase, EC 5.1.3.1
   D-ribulose 5-phosphate(2-) ⇌ D-xylulose 5-phosphate(2-)  (cytosol)
   Genes: (rpe or HMPREF9425_RS01010) or (HMPREF9425_RS03800 or EL076_RS05920)

7. Transketolase, EC 2.2.1.1
   alpha-D-Ribose 5-phosphate + D-xylulose 5-phosphate(2-) ⇌ Glyceraldehyde 3-phosphate + Sedoheptulose 7-phosphate  (cytosol)
   Genes: 889206.3.1424_42.peg

8. 2-Deoxy-D-ribose-5-phosphate acetaldehyde-lyase, EC 4.1.2.4
   2-deoxy-D-ribose 5-phosphate(2-) ⇌ Acetaldehyde + Glyceraldehyde 3-phosphate  (cytosol)
   Genes: HMPREF9425_RS05500

9. Transketolase, EC 2.2.1.1
   D-Erythrose 4-phosphate + D-xylulose 5-phosphate(2-) ⇌ D-Fructose 6-phosphate + Glyceraldehyde 3-phosphate  (cytosol)
   Genes: 889206.3.1424_42.peg

10. ATPSedoheptulose 7-phosphate 1-phosphotransferase, EC 2.7.1.11
   ATP + Sedoheptulose 7-phosphate → ADP + H+ + Sedoheptulose 1,7-bisphosphate  (cytosol)
   Genes: HMPREF9425_RS04035 or WP_003092540.1

11. Sedoheptulose 1,7-bisphosphate D-glyceraldehyde-3-phosphate-lyase, EC 4.1.2.13
   Sedoheptulose 1,7-bisphosphate ⇌ Dihydroxyacetone phosphate + D-Erythrose 4-phosphate  (cytosol)
   Genes: HMPREF9425_RS00565

12. 2-Deoxy-D-Ribose 1-Phosphate 1, 5-Phosphomutase Ec:5.4.2.7
   2-Deoxy-D-ribose 1-phosphate ⇌ 2-deoxy-D-ribose 5-phosphate(2-)  (cytosol)
   Genes: EL076_RS05245 or HMPREF9425_RS04370

Genes: HMPREF9425_RS05500, 889206.3.875_2.peg, HMPREF9425_RS00565, HMPREF9425_RS05515, HMPREF9425_RS04035, WP_003092540.1, HMPREF9425_RS04370, EL076_RS05245, HMPREF9425_RS08445, EL076_RS00225, HMPREF9425_RS02745, rpe, HMPREF9425_RS01010, HMPREF9425_RS03800, EL076_RS05920, 889206.3.646_39.peg, 889206.3.1424_42.peg